Protein translocation > mitochondrion > inner mitochondrion membrane TIM22 insertion system
Glycine max, MapMan bin assignment (MapMan store resource 533)

Identifier: 23.2.4
Parent bin: Protein translocation > mitochondrion
Child terms with annotated genes: Protein translocation > mitochondrion > inner mitochondrion membrane TIM22 insertion system > component Tim22 (2); Protein translocation > mitochondrion > inner mitochondrion membrane TIM22 insertion system > component Tim8 (3); Protein translocation > mitochondrion > inner mitochondrion membrane TIM22 insertion system > component Tim9 (3); Protein translocation > mitochondrion > inner mitochondrion membrane TIM22 insertion system > component Tim10 (5); Protein translocation > mitochondrion > inner mitochondrion membrane TIM22 insertion system > component Tim13 (2)

Protein translocation > mitochondrion > inner mitochondrion membrane TIM22 insertion system > component Tim22 (2):
LOC100795602, LOC100780110

Protein translocation > mitochondrion > inner mitochondrion membrane TIM22 insertion system > component Tim8 (3):
- glyma.05g202400
- LOC100306621 (mitochondrial import inner membrane translocase subunit TIM8)
- LOC100791637 (mitochondrial import inner membrane translocase subunit TIM8)

Protein translocation > mitochondrion > inner mitochondrion membrane TIM22 insertion system > component Tim9 (3):
- LOC100500613 (uncharacterized LOC100500613)
- LOC100526964 (uncharacterized LOC100526964)
- LOC100785421 (mitochondrial import inner membrane translocase subunit Tim9)

Protein translocation > mitochondrion > inner mitochondrion membrane TIM22 insertion system > component Tim10 (5):
glyma.15g229800, LOC100305717, LOC100500290, LOC100783220, LOC100790120

Protein translocation > mitochondrion > inner mitochondrion membrane TIM22 insertion system > component Tim13 (2):
- LOC100500530 (mitochondrial import inner membrane translocase subunit Tim13)
- LOC100818844 (mitochondrial import inner membrane translocase subunit Tim13)
